superpathway of L-threonine biosynthesis

Organism: Rosa chinensis
Source: RchinensisCyc enzyme list, placed on PMN pathways by enzyme name (computationally predicted pathway/genome database)

Identifier: THRESYN-PWY
Pathway class: L-threonine Biosynthesis
Sub-pathways: L-aspartate biosynthesis; L-threonine biosynthesis; L-homoserine biosynthesis
Evidence in the reference record: computational

Summary (from the reference record of this pathway):
In AraCyc: The gene(s) encoding for the enzymes involved in threonine biosynthesis in Arabidopsis thaliana and other plants have been cloned followed by subsequent enzyme purification and identification of their functions [PMID 009501134] [PMID 9636674] [PMID 10429206]. The computational assignments of enzymes and genes to the pathway remain to be validated. In the meantime, more information on curated enzymes from other species can be obtained by clicking on the unification link for this pathway in MetaCyc (see below).

Reaction steps:
[L-aspartate biosynthesis]
1. oxaloacetate + L-glutamate <=> L-aspartate + 2-oxoglutarate (EC 2.6.1.1; ASPAMINOTRANS-RXN)
   enzyme: aspartate transaminase, encoded by RcHm_v2.0_Chr2g0115381, RcHm_v2.0_Chr3g0470091, RcHm_v2.0_Chr2g0130551, RcHm_v2.0_Chr5g0037501, RcHm_v2.0_Chr6g0299821, RcHm_v2.0_Chr6g0305821, RcHm_v2.0_Chr6g0305831, RcHm_v2.0_Chr1g0375231
[L-homoserine biosynthesis]
2. L-aspartate + ATP => L-aspartyl-4-phosphate + ADP (EC 2.7.2.4; ASPARTATEKIN-RXN)
   enzyme: aspartate kinase, encoded by RcHm_v2.0_Chr2g0176441, RcHm_v2.0_Chr7g0214601, RcHm_v2.0_Chr6g0251231, RcHm_v2.0_Chr2g0145991, RcHm_v2.0_Chr4g0429031, RcHm_v2.0_Chr2g0111741, RcHm_v2.0_Chr5g0044041
3. L-aspartyl-4-phosphate + NADPH + H+ <=> L-aspartate 4-semialdehyde + phosphate + NADP+ (EC 1.2.1.11; ASPARTATE-SEMIALDEHYDE-DEHYDROGENASE-RXN)
   enzyme: aspartate-semialdehyde dehydrogenase, encoded by RcHm_v2.0_Chr4g0442761, RcHm_v2.0_Chr2g0166251
4. L-aspartate 4-semialdehyde + NAD(P)H + H+ => L-homoserine + NAD(P)+ (EC 1.1.1.3; HOMOSERDEHYDROG-RXN)
   enzyme: homoserine dehydrogenase, encoded by RcHm_v2.0_Chr5g0049661, RcHm_v2.0_Chr6g0251231
[L-threonine biosynthesis]
5. L-homoserine + ATP => H+ + O-phospho-L-homoserine + ADP (EC 2.7.1.39; HOMOSERKIN-RXN)
   enzyme: homoserine kinase, encoded by RcHm_v2.0_Chr6g0280961
6. O-phospho-L-homoserine + H2O => phosphate + L-threonine (EC 4.2.3.1; THRESYN-RXN)
   enzyme: threonine synthase, encoded by RcHm_v2.0_Chr2g0094161, RcHm_v2.0_Chr2g0144621, RcHm_v2.0_Chr1g0356311

Genes (22): RcHm_v2.0_Chr2g0115381, RcHm_v2.0_Chr3g0470091, RcHm_v2.0_Chr2g0130551, RcHm_v2.0_Chr5g0037501, RcHm_v2.0_Chr6g0299821, RcHm_v2.0_Chr6g0305821, RcHm_v2.0_Chr6g0305831, RcHm_v2.0_Chr1g0375231, RcHm_v2.0_Chr2g0176441, RcHm_v2.0_Chr7g0214601, RcHm_v2.0_Chr6g0251231, RcHm_v2.0_Chr2g0145991, RcHm_v2.0_Chr4g0429031, RcHm_v2.0_Chr2g0111741, RcHm_v2.0_Chr5g0044041, RcHm_v2.0_Chr4g0442761, RcHm_v2.0_Chr2g0166251, RcHm_v2.0_Chr5g0049661, RcHm_v2.0_Chr6g0280961, RcHm_v2.0_Chr2g0094161, RcHm_v2.0_Chr2g0144621, RcHm_v2.0_Chr1g0356311
